L-phenylalanine biosynthesis in Chromobacterium violaceum ATCC 12472

Class: Amino-acid biosynthesis. Proteins placed by automatic annotation (unreviewed entries).

Sub-pathway: phenylpyruvate from prephenate
Step 1 of 1: prephenate dehydratase (EC 4.2.1.51); chorismate mutase (EC 5.4.99.5). Genes: pheA (CV_2355, Q7NVI7)
  prephenate + H(+) = 3-phenylpyruvate + CO2 + H2O [RHEA:21648]
  chorismate = prephenate [RHEA:13897]
